Organism: Triticum turgidum
Source: MapMan bin assignment (PLAZA 5.0)

Genes assigned to this bin (2):
- TRITD2Av1G280040
- TRITD2Bv1G245620

MapMan bin: Protein modification > acetylation > NatA N-terminal acetylase complex > catalytic component NAA10
Identifier: 18.2.1.1
Parent bin: Protein modification > acetylation > NatA N-terminal acetylase complex
